Organism: Helianthus annuus
Source: MapMan bin assignment (PLAZA 5.0)

Acyl CoA oxidase (5):
HanXRQChr17g0565261, HanXRQChr11g0331731, HanXRQChr17g0565241, HanXRQChr16g0526381, HanXRQChr05g0148551

Multifunctional enzyme (7):
HanXRQChr03g0061501 HanXRQChr03g0089421 HanXRQChr03g0089451 HanXRQChr10g0318651 HanXRQChr12g0355031 HanXRQChr13g0418991 HanXRQChr13g0419031

3-ketoacyl-CoA thiolase (2):
HanXRQChr02g0059581, HanXRQChr01g0014711

MapMan bin: Lipid metabolism > lipid degradation > fatty acid degradation > core beta-oxidation
Identifier: 5.7.3.2
Parent bin: Lipid metabolism > lipid degradation > fatty acid degradation
Child terms with annotated genes: Lipid metabolism > lipid degradation > fatty acid degradation > core beta-oxidation > acyl CoA oxidase (ACX) (5); Lipid metabolism > lipid degradation > fatty acid degradation > core beta-oxidation > multifunctional enzyme (MFP) (7); Lipid metabolism > lipid degradation > fatty acid degradation > core beta-oxidation > 3-ketoacyl-CoA thiolase (KAT) (2)
